Phenylacetate degradation in Salipiger thiooxidans

Class: Aromatic compound metabolism. Proteins placed by automatic annotation (unreviewed entries).

Member: phenylacetate--CoA ligase (EC 6.2.1.30). Genes: SAMN04488105_108266 (A0A1G7GBD0)
  2-phenylacetate + ATP + CoA = phenylacetyl-CoA + AMP + diphosphate [RHEA:20956]
